A KEGG organism pathway
Organism: Mycoplasma struthionis (Prokaryotes > Bacteria > Mycoplasmatota > Mycoplasma)
Projected from a reference pathway through KEGG orthologs, so not all of it need apply to this organism.
Only part of this genome's gene assignments is listed here.

Reactions
Carbamoyl phosphate => L-Citrulline. Carbamoyl phosphate + L-Ornithine <=> Orthophosphate + L-Citrulline (R01398, EC 2.1.3.3). Catalysed by ornithine carbamoyltransferase: argF (EGN60_00200).
Ammonia <=> Carbamoyl phosphate. ATP + Ammonia + HCO3- <=> ADP + Carbamoyl phosphate + H2O (R00150, EC 2.7.2.2). Catalysed by carbamate kinase: EGN60_00195.
L-Arginine <=> L-Citrulline. L-Arginine + H2O <=> L-Citrulline + Ammonia (R00552, EC 3.5.3.6). Catalysed by arginine deiminase: arcA (EGN60_01205).

Name of this pathway: Arginine biosynthesis - Mycoplasma struthionis
KEGG pathway mstr00220
Class: Metabolism > Amino acid metabolism
